IMP biosynthesis via de novo pathway in Trichophyton violaceum

Class: Purine metabolism. Proteins placed by automatic annotation (unreviewed entries).

Sub-pathway: 5-amino-1-(5-phospho-D-ribosyl)imidazole from N(2)-formyl-N(1)-(5-phospho-D-ribosyl)glycinamide
Step 1 of 2: phosphoribosylformylglycinamidine synthase (EC 6.3.5.3). Genes: A7D00_1454 (A0A178FMU7)
  N(2)-formyl-N(1)-(5-phospho-beta-D-ribosyl)glycinamide + L-glutamine + ATP + H2O = 2-formamido-N(1)-(5-O-phospho-beta-D-ribosyl)acetamidine + L-glutamate + ADP + phosphate + H(+) [RHEA:17129]
Step 2 of 2: phosphoribosylformylglycinamidine cyclo-ligase (EC 6.3.3.1); phosphoribosylamine--glycine ligase (EC 6.3.4.13). Genes: A7D00_2192 (A0A178FNT9)
  2-formamido-N(1)-(5-O-phospho-beta-D-ribosyl)acetamidine + ATP = 5-amino-1-(5-phospho-beta-D-ribosyl)imidazole + ADP + phosphate + H(+) [RHEA:23032]
  5-phospho-beta-D-ribosylamine + glycine + ATP = N(1)-(5-phospho-beta-D-ribosyl)glycinamide + ADP + phosphate + H(+) [RHEA:17453]

Sub-pathway: 5-amino-1-(5-phospho-D-ribosyl)imidazole-4-carboxylate from 5-amino-1-(5-phospho-D-ribosyl)imidazole (carboxylase route)
Step 1 of 1: phosphoribosylaminoimidazole carboxylase (EC 4.1.1.21). Genes: A7D00_3329 (A0A178FIN3)
  5-amino-1-(5-phospho-D-ribosyl)imidazole-4-carboxylate + H(+) = 5-amino-1-(5-phospho-beta-D-ribosyl)imidazole + CO2 [RHEA:10792]

Sub-pathway: 5-amino-1-(5-phospho-D-ribosyl)imidazole-4-carboxamide from 5-amino-1-(5-phospho-D-ribosyl)imidazole-4-carboxylate
Step 2 of 2: adenylosuccinate lyase (EC 4.3.2.2). Genes: A7D00_7356 (A0A178F8L0)
  N(6)-(1,2-dicarboxyethyl)-AMP = fumarate + AMP [RHEA:16853]
  (2S)-2-[5-amino-1-(5-phospho-beta-D-ribosyl)imidazole-4-carboxamido]succinate = 5-amino-1-(5-phospho-beta-D-ribosyl)imidazole-4-carboxamide + fumarate [RHEA:23920]

Sub-pathway: IMP from 5-formamido-1-(5-phospho-D-ribosyl)imidazole-4-carboxamide
Step 1 of 1: IMP cyclohydrolase (EC 3.5.4.10); phosphoribosylaminoimidazolecarboxamide formyltransferase (EC 2.1.2.3). Genes: A7D00_4918 (A0A178FDL2)
  IMP + H2O = 5-formamido-1-(5-phospho-D-ribosyl)imidazole-4-carboxamide [RHEA:18445]
  (6R)-10-formyltetrahydrofolate + 5-amino-1-(5-phospho-beta-D-ribosyl)imidazole-4-carboxamide = 5-formamido-1-(5-phospho-D-ribosyl)imidazole-4-carboxamide + (6S)-5,6,7,8-tetrahydrofolate [RHEA:22192]

Not placed at a step:
Other members. Genes: A7D00_0493 (A0A178FSL1), A7D00_1148 (A0A178FTN8)
